Pathway: Lysosome - Sphingomonas piscis
KEGG pathway spii04142
Organism: Sphingomonas piscis (Prokaryotes > Bacteria > Alphaproteobacteria > Sphingomonas)
Derived from the reference map by orthology, which does not show that the pathway is active here.
Class: Cellular Processes > Transport and catabolism

[Genes]
- G7077_12760: beta-glucuronidase [K01195; EC 3.2.1.31]
- G7077_04105: alpha-L-fucosidase [K01206; EC 3.2.1.51]
- G7077_06420: family 20 glycosylhydrolase [K12373; EC 3.2.1.52]
